Taurine and hypotaurine metabolism - Jatrophihabitans sp. GAS493
KEGG pathway jat00430
Organism: Jatrophihabitans sp. GAS493 (Prokaryotes > Bacteria > Actinomycetota > Jatrophihabitans)
Projected from a reference pathway through KEGG orthologs, so not all of it need apply to this organism.
Only part of this genome's gene assignments is listed here.
Class: Metabolism > Metabolism of other amino acids

Reactions
- L-Cysteate => Taurine. L-Cysteate <=> Taurine + CO2 (R01682, EC 4.1.1.15). Catalysed by glutamate decarboxylase: SAMN05892883_2158.
- 3-Sulfino-L-alanine => Hypotaurine. 3-Sulfino-L-alanine <=> Hypotaurine + CO2 (R02466, EC 4.1.1.15). Catalysed by glutamate decarboxylase: SAMN05892883_2158.
